MapMan bin: Protein modification > phosphorylation > TKL protein kinase superfamily > LRR-X protein kinase families > protein kinase (LRR-Xc)
Species: Eucalyptus grandis
Database: MapMan bin assignment (PLAZA 5.0)
Identifier: 18.4.1.10.3
Parent bin: Protein modification > phosphorylation > TKL protein kinase superfamily > LRR-X protein kinase families

Genes assigned to this bin (3):
- LOC104450779 (probable LRR receptor-like serine/threonine-protein kinase At1g34110)
- LOC104425446 (leucine-rich repeat receptor-like tyrosine-protein kinase PXC3)
- LOC104427511 (leucine-rich repeat receptor-like tyrosine-protein kinase PXC3)
